A KEGG organism pathway
Organism: Haloferax gibbonsii (Prokaryotes > Archaea > Methanobacteriota > Haloferax)
Genes are placed on KEGG's reference pathway by orthology. The organism may not use every step.
Only part of this genome's gene assignments is listed here.

Reaction sequence 1:
1) L-Aspartate => 4-Phospho-L-aspartate. ATP + L-Aspartate <=> ADP + 4-Phospho-L-aspartate (R00480, EC 2.7.2.4). Catalysed by aspartate kinase: ABY42_00035.
2) 4-Phospho-L-aspartate => L-Aspartate 4-semialdehyde. L-Aspartate 4-semialdehyde + Orthophosphate + NADP+ <=> 4-Phospho-L-aspartate + NADPH + H+ (R02291, EC 1.2.1.11). Catalysed by aspartate-semialdehyde dehydrogenase: ABY42_12435.
3) L-Aspartate 4-semialdehyde <=> L-Homoserine. L-Homoserine + NAD+ <=> L-Aspartate 4-semialdehyde + NADH + H+ (R01773, EC 1.1.1.3). Catalysed by homoserine dehydrogenase: ABY42_01635, ABY42_02810. Alternatively: L-Homoserine + NADP+ <=> L-Aspartate 4-semialdehyde + NADPH + H+ (R01775, EC 1.1.1.3). Catalysed by homoserine dehydrogenase: ABY42_01635, ABY42_02810.
4) L-Homoserine => O-Phospho-L-homoserine. ATP + L-Homoserine <=> ADP + O-Phospho-L-homoserine (R01771, EC 2.7.1.39). Catalysed by homoserine kinase: ABY42_11655.
5) O-Phospho-L-homoserine => L-Threonine. O-Phospho-L-homoserine + H2O <=> L-Threonine + Orthophosphate (R01466, EC 4.2.3.1). Catalysed by threonine synthase: ABY42_02175, ABY42_03920, ABY42_14790.

Reaction sequence 2:
1) Glycine + Lipoylprotein <=> [Protein]-S8-aminomethyldihydrolipoyllysine + CO2 (R03425, EC 1.4.4.2). Catalysed by glycine cleavage system P protein (glycine dehydrogenase) subunit 1: ABY42_12010; glycine cleavage system P protein (glycine dehydrogenase) subunit 2: ABY42_12005.
2) [Protein]-S8-aminomethyldihydrolipoyllysine + Tetrahydrofolate <=> Dihydrolipoylprotein + 5,10-Methylenetetrahydrofolate + Ammonia (R04125, EC 2.1.2.10). Catalysed by glycine cleavage system T protein (aminomethyltransferase): ABY42_01815, ABY42_12020.
3) Dihydrolipoylprotein => Lipoylprotein. Dihydrolipoylprotein + NAD+ <=> Lipoylprotein + NADH + H+ (R03815, EC 1.8.1.4). Catalysed by dihydrolipoyl dehydrogenase: ABY42_14755.
4) From the substrate of step 2: Glycine + Tetrahydrofolate => Ammonia + 5,10-Methylenetetrahydrofolate. Glycine + Tetrahydrofolate + NAD+ <=> 5,10-Methylenetetrahydrofolate + Ammonia + CO2 + NADH + H+ (R01221, EC 1.4.1.27). Catalysed by glycine cleavage system P protein (glycine dehydrogenase) subunit 1: ABY42_12010; glycine cleavage system P protein (glycine dehydrogenase) subunit 2: ABY42_12005; dihydrolipoyl dehydrogenase: ABY42_14755; glycine cleavage system T protein (aminomethyltransferase): ABY42_01815, ABY42_12020.

Reaction sequence 3 (genes listed for only part of it):
1) Betaine => N,N-Dimethylglycine. Reaction R13016.
2) N,N-Dimethylglycine => Sarcosine. N,N-Dimethylglycine + Tetrahydrofolate + Oxygen <=> Sarcosine + 5,10-Methylenetetrahydrofolate + Hydrogen peroxide (R01564, EC 1.5.3.10). Catalysed by dimethylglycine oxidase: ABY42_15525.
3) Sarcosine => Glycine. Sarcosine + H2O + Oxygen <=> Glycine + Formaldehyde + Hydrogen peroxide (R00610, EC 1.5.3.1). Catalysed by sarcosine oxidase: ABY42_15515.
4) Glycine <=> L-Serine. 5,10-Methylenetetrahydrofolate + Glycine + H2O <=> Tetrahydrofolate + L-Serine (R00945, EC 2.1.2.1). Catalysed by glycine hydroxymethyltransferase: ABY42_14220, ABY42_15480.
5) L-Serine => Pyruvate. L-Serine <=> Pyruvate + Ammonia (R00220, EC 4.3.1.19). Catalysed by threonine dehydratase: ABY42_02145, ABY42_15485, ABY42_16885.

Reaction sequence 4 (genes listed for only part of it):
1) 3-Phospho-D-glycerate <=> 3-Phosphonooxypyruvate. 3-Phospho-D-glycerate + NAD+ <=> 3-Phosphonooxypyruvate + NADH + H+ (R01513, EC 1.1.1.95). Catalysed by D-3-phosphoglycerate dehydrogenase / 2-oxoglutarate reductase: ABY42_14780.
2) 3-Phosphonooxypyruvate <=> O-Phospho-L-serine. Reaction R04173.
3) O-Phospho-L-serine => L-Serine. O-Phospho-L-serine + H2O <=> L-Serine + Orthophosphate (R00582, EC 3.1.3.3). Catalysed by phosphoserine phosphatase: ABY42_14765.

Further reactions:
L-Aspartate 4-semialdehyde => L-2,4-Diaminobutanoate. L-Glutamate + L-Aspartate 4-semialdehyde <=> 2-Oxoglutarate + L-2,4-Diaminobutanoate (R06977, EC 2.6.1.76). Catalysed by diaminobutyrate-2-oxoglutarate transaminase: ABY42_15685, ABY42_16860.
Ectoine => N(alpha)-Acetyl-L-2,4-diaminobutyrate. Ectoine + H2O <=> N(alpha)-Acetyl-L-2,4-diaminobutyrate (R09800, EC 3.5.4.44). Catalysed by ectoine hydrolase: ABY42_16910.
L-Cystathionine <=> L-Cysteine. L-Cystathionine + H2O <=> L-Cysteine + Ammonia + 2-Oxobutanoate (R01001, EC 4.4.1.1). Catalysed by cystathionine gamma-lyase: ABY42_13775, ABY42_14680.
L-2,4-Diaminobutanoate => 1,3-Diaminopropane. L-2,4-Diaminobutanoate <=> 1,3-Diaminopropane + CO2 (R07650, EC 4.1.1.86). Catalysed by L-2,4-diaminobutyrate decarboxylase: ABY42_15680.
5-Hydroxyectoine <=> (2S,3S)-2-Acetamido-3-hydroxy-4-aminobutyrate. 5-Hydroxyectoine + H2O <=> (2S,3S)-2-Acetamido-3-hydroxy-4-aminobutyrate (R13638, EC 3.5.4.44). Catalysed by ectoine hydrolase: ABY42_16910.
L-Threonine <=> Glycine. L-Threonine <=> Glycine + Acetaldehyde (R00751, EC 4.1.2.48). Catalysed by threonine aldolase: ABY42_01180.
Glycine <=> Glyoxylate. Glycine + 2-Oxoglutarate <=> Glyoxylate + L-Glutamate (R00372, EC 2.6.1.44). Catalysed by alanine-glyoxylate transaminase / serine-glyoxylate transaminase / serine-pyruvate transaminase: ABY42_13390.
Glycine <=> L-Allothreonine. L-Allothreonine <=> Glycine + Acetaldehyde (R06171, EC 4.1.2.48). Catalysed by threonine aldolase: ABY42_01180.
L-Threonine => 2-Oxobutanoate. L-Threonine <=> 2-Oxobutanoate + Ammonia (R00996, EC 4.3.1.19). Catalysed by threonine dehydratase: ABY42_02145, ABY42_15485, ABY42_16885.
L-Serine <=> Hydroxypyruvate. L-Serine + Pyruvate <=> Hydroxypyruvate + L-Alanine (R00585, EC 2.6.1.51). Catalysed by alanine-glyoxylate transaminase / serine-glyoxylate transaminase / serine-pyruvate transaminase: ABY42_13390.
L-Serine <=> Glycine. L-Serine + Glyoxylate <=> Hydroxypyruvate + Glycine (R00588, EC 2.6.1.45). Catalysed by alanine-glyoxylate transaminase / serine-glyoxylate transaminase / serine-pyruvate transaminase: ABY42_13390.
L-Serine => L-Tryptophan. L-Serine + Indoleglycerol phosphate <=> L-Tryptophan + D-Glyceraldehyde 3-phosphate + H2O (R02722, EC 4.2.1.20). Catalysed by tryptophan synthase alpha chain: ABY42_03760; tryptophan synthase beta chain: ABY42_03755.
D-Glycerate => 2-Phospho-D-glycerate. D-Glycerate + ATP <=> 2-Phospho-D-glycerate + ADP (R08572, EC 2.7.1.165). Catalysed by glycerate 2-kinase: ABY42_07560.
2-Phospho-D-glycerate <=> 3-Phospho-D-glycerate (R01518, EC 5.4.2.11, 5.4.2.12). Catalysed by 2,3-bisphosphoglycerate-dependent phosphoglycerate mutase: ABY42_00540; 2,3-bisphosphoglycerate-independent phosphoglycerate mutase: ABY42_12595; 2,3-bisphosphoglycerate-dependent phosphoglycerate mutase: ABY42_00895.

The pathway described above: Glycine, serine and threonine metabolism - Haloferax gibbonsii
KEGG pathway hgi00260
Class: Metabolism > Amino acid metabolism

Serine is derived from 3-phospho-D-glycerate, an intermediate of glycolysis, and glycine is derived from serine. Threonine is an essential amino acid, which animals cannot synthesize. In bacteria and plants, threonine is derived from aspartate.

Modules complete in this genome:
Threonine biosynthesis, aspartate => homoserine => threonine (M00018)
Glycine cleavage system (M00621)
